EMBL GEMs Moraxella macacae 0408225: Methylglyoxal Metabolism
Organism: Moraxella macacae 0408225
4 reactions and 3 genes.
The model file names no subsystems; reactions are grouped by the subsystem or pathway that their identifiers have in BiGG, VMH, KEGG or MetaCyc, so a group may be only a fragment of its pathway.

1. Methylglyoxal synthase, EC 4.2.3.3
   Dihydroxyacetone phosphate => Methylglyoxal + Phosphate  (cytosol)
   Genes: none (spontaneous)

2. L-Lactaldehyde:NADP+ 1-oxidoreductase, EC 1.2.1.49
   H+ + Methylglyoxal + Nicotinamide adenine dinucleotide phosphate - reduced => L-Lactaldehyde + Nicotinamide adenine dinucleotide phosphate  (cytosol)

3. Lactoylglutathione lyase, EC 4.4.1.5
   Reduced glutathione + Methylglyoxal => (R)-S-Lactoylglutathione  (cytosol)
   Genes: WP_009502273.1

4. Hydroxyacylglutathione hydrolase, EC 3.1.2.6
   H2O + (R)-S-Lactoylglutathione => Reduced glutathione + H+ + D-Lactate  (cytosol)
   Genes: WP_009501632.1 or WP_040624855.1

Genes: WP_009501632.1, WP_040624855.1, WP_009502273.1